Organism: Daucus carota subsp. Sativus
Source: CarrotCyc enzyme list, placed on PMN pathways by enzyme name (computationally predicted pathway/genome database)

Steps:
1. IMP + H2O + NAD+ <=> XMP + NADH + H+ (EC 1.1.1.205)
   enzyme: inosine 5'-monophosphate dehydrogenase, encoded by DCAR_016845
2. XMP + H2O + L-glutamine + ATP => 2 H+ + L-glutamate + GMP + diphosphate + AMP (EC 6.3.5.2)
   enzyme: xanthosine-5'-phosphate:L-glutamine amido-ligase (AMP-forming), encoded by DCAR_006738, DCAR_006739, DCAR_008399
3. ATP + GMP <=> ADP + GDP (EC 2.7.4.8)
   enzyme: guanylate kinase, encoded by DCAR_016991, DCAR_021293, DCAR_013589, DCAR_016985
4. ATP + GDP => ADP + GTP (EC 2.7.4.6)
   no enzyme is linked to this step in the database
5. GDP + a reduced thioredoxin => dGDP + an oxidized thioredoxin + H2O (EC 1.17.4.1)
   enzyme: ribonucleoside-diphosphate reductase, encoded by DCAR_027145, DCAR_000305, DCAR_011466, DCAR_001391, DCAR_001390, DCAR_003481, DCAR_011468, DCAR_011319
6. ATP + dGDP => ADP + dGTP (EC 2.7.4.6)
   no enzyme is linked to this step in the database

Genes (16): DCAR_016845, DCAR_006738, DCAR_006739, DCAR_008399, DCAR_016991, DCAR_021293, DCAR_013589, DCAR_016985, DCAR_027145, DCAR_000305, DCAR_011466, DCAR_001391, DCAR_001390, DCAR_003481, DCAR_011468, DCAR_011319

The pathway described above is: superpathway of guanosine nucleotides de novo biosynthesis I

Identifier: PWY-7228
Pathway class: Purine Nucleotide De Novo Biosynthesis
Sub-pathways: guanosine deoxyribonucleotides de novo biosynthesis I; guanosine ribonucleotides de novo biosynthesis
Linked pathways: IMP -> Inosine-5'-phosphate Biosynthesis
Evidence in the reference record: computational
